Carbohydrate metabolism > nucleotide sugar biosynthesis > UDP-N-acetylglucosamine biosynthesis > de novo biosynthesis > glutamine:fructose-6-phosphate amidotransferase
Marchantia polymorpha, MapMan bin assignment (MapMan store resource 538)

Identifier: 3.13.9.1.1
Parent bin: Carbohydrate metabolism > nucleotide sugar biosynthesis > UDP-N-acetylglucosamine biosynthesis > de novo biosynthesis

Genes assigned to this bin (1):
- mapoly0131s0027
